Protein biosynthesis > organelle machinery > plastidial ribosome > small ribosomal subunit proteome > component psRPS11
Lactuca sativa, MapMan bin assignment (PLAZA 5.0)

Identifier: 17.7.2.2.11
Parent bin: Protein biosynthesis > organelle machinery > plastidial ribosome > small ribosomal subunit proteome

Genes assigned to this bin (5):
- Lsat_1_v5_gn_0_41600
- Lsat_1_v5_gn_2_92080
- Lsat_1_v5_gn_5_61500
- Lsat_1_v5_gn_6_69061
- Lsat_1_v5_gn_8_146180
